# miR-411-3p (seed AUGUAAC)

Organism: Rattus norvegicus
Source: TargetScanHuman 8.0
Method: default predictions from seed matches in 3' UTRs; a lower score predicts stronger repression; sites lie in this species' sequence aligned to the human 3' UTR, and genes are matched by the human symbol

Members: rno-miR-411-3p UAUGUAACACGGUCCACUAA

Cumulative weighted context++ score -0.4 or lower (1):
AL626787.1

Score from -0.4 to -0.2 (20):
- Ccn2 (cellular communication network factor 2)
- Csnk2a2 (casein kinase 2 alpha 2)
- Dcun1d5 (defective in cullin neddylation 1 domain containing 5)
- Dusp10 (dual specificity phosphatase 10)
- Fam133b (family with sequence similarity 133, member B)
- Id4 (inhibitor of DNA binding 4)
- Kcmf1 (potassium channel modulatory factor 1)
- Kcnj13 (potassium inwardly-rectifying channel, subfamily J, member 13)
- KIAA0087
- Lhx6 (LIM homeobox 6)
- Pfn2 (profilin 2)
- Phyhipl (phytanoyl-CoA 2-hydroxylase interacting protein-like)
- Ppp2r2c (protein phosphatase 2, regulatory subunit B, gamma)
- Prr7 (proline rich 7 (synaptic))
- Ptpn9 (protein tyrosine phosphatase, non-receptor type 9)
- Sephs1 (selenophosphate synthetase 1)
- Sp3 (Sp3 transcription factor)
- Spcs2 (signal peptidase complex subunit 2)
- Spock3 (SPARC/osteonectin, cwcv and kazal like domains proteoglycan 3)
- Tcf7l2 (transcription factor 7 like 2)

Score weaker than -0.2, or not scored (192):
Glul Qtman Tll2 Fxr1 Ube2r2 Foxp2 Erbb4 Nrf1 Azin1 Ube2v2 Tshz1 Ust Ap1g1 AP000889.3 Pawr Cadm1 Mr1 Kcnb1 Il1rapl1 Cacna1e Znrf2 Tmed9 Stau2 Wdr82 Slc12a6
Trib2 Smurf1 Sox12 Pak2 C3orf14 Sec24b Tnpo1 Gdnf Ubr5 Hspa4l Slc30a1 Prickle2 Dusp8 Mef2d Kcnk10 Nme3 Zfp532 Chd7 Luc7l2 Phf21a Ctbp2 Matr3 Armc8 Slc7a11 Kdm7a
Papolg Rybp Nr4a3 Naa50 Smc3 Znrf3 Bach2 Sltm C1orf21 Nfat5 Yy1 C15orf61 C6orf89 Caps Gpr173 Fam167a Bclaf1 Nrxn3 Igf1r Acp1 Clasp1 Thrb Rfx6 Pdk3 Zdhhc20
Meis1 Zfx Capzb Srcin1 Ago4 Thsd4 Thap1 Tfap2b Dgkh Jph4 Yipf4 Fnbp1l Cd226 Tent4b Mgat4a ZNF831 Adgra2 Prkar1a Plppr5 Ahsa2 Pgm3 KIAA1239 Adat2 Epgn B3galt1
Cog5 Smurf2 Tp53inp2 Prkd3 Rc3h1 Rnf150 Ptprd Trabd2b Sumo2 Nrip1 Nlgn1 Snap25 Aak1 Pappa Mapre2 Ccdc89 Itgb6 Ryk Tmem170b Aqr Leng9 Tsc22d2 C7orf55-LUC7L2 Satb1 Mttp
Tnrc6c Trps1 Phkb Proser2 Fzd3 Samd4a Cep76 Aida Cyp24a1 Dsel Sall1 Ankrd17 Dgkb Phip Smad4 Ugdh Jmjd1c Alcam Otp App Plxdc2 Dact3 Uqcc1 Zfhx4 Cyria
Apbb2 Cntn4 Hacd2 Mideas Cdkl2 Stx18 Kcnn3 Myo9b Gabpa Esrp1 Hhip Nrde2 Ccdc85c Mllt3 Sec23ip Vat1l Ndufb9 Ccnt2 Fgf10 Hic2 Adarb2 Nsun3 Kcnj6 Gdf6 Isl2
Rab21 Xpr1 Hoxa13 Fyttd1 Cgrrf1 Cdh2 Foxf1 Opcml Ankhd1 Atp6v1g1 Helz ZNF280C Frmd5 Tafa1 Capn7 Psip1 Tjp1
